Staphyloxanthin biosynthesis in Echinicola strongylocentroti

Class: Carotenoid biosynthesis. Proteins placed by automatic annotation (unreviewed entries).

Other members. Genes: DN752_23240 (A0A2Z4IPX9)
